# Alcoholism - Budorcas taxicolor (takin)
KEGG pathway btax05034
Organism: Budorcas taxicolor (takin) (Eukaryotes > Animals > Mammals > Artiodactyla)
The steps and any description are KEGG's general ones. This genome's genes are matched to them by orthology.
Class: Human Diseases > Substance dependence

Interactions and regulation (reference wiring, genes placed by orthology):
  Key: -> activation, -| inhibition, => induced expression, =| repressed expression, --- binding, -+- dissociation, ..> indirect effect, -/- lost interaction, ... state change.
  Ethanol -| GRIN1 group (GRIN1, GRIN2A, GRIN2B, GRIN2C, GRIN2D, GRIN3A, GRIN3B)
  HDAC2 group (HDAC2, HDAC1, HDAC3, HDAC4, HDAC5, HDAC6, HDAC7, HDAC8, HDAC9, HDAC10, HDAC11) --- the complex of 128045052 [H2A] group (128045052 [H2A], 128045053 [H2A], 128045090 [H2A], 128045433 [H2A], 128046489 [H2A], 128047881 [H2A], 128047902 [H2A], 128049643 [H2A], 128050576 [H2A], 128050946 [H2A], 128052350 [H2A], 128055097 [H2A], 128055179 [H2A], 128055181 [H2A], 128055192 [H2A], 128055193 [H2A], 128055194 [H2A], 128055195 [H2A], 128055196 [H2A], 128055197 [H2A], 128055201 [H2A], 128055916 [H2A], 128055917 [H2A], 128056795 [H2A], 128060434 [H2A], 128070536 [H2A], 128070565 [H2A]) + 128044336 [H2B] group (128044336 [H2B], 128044360 [H2B], 128046885 [H2B], 128050659 [H2B], 128055202 [H2B], 128055203 [H2B], 128055204 [H2B], 128055205 [H2B], 128055207 [H2B], 128055208 [H2B], 128055209 [H2B], 128055215 [H2B], 128055379 [H2B], 128055918 [H2B], 128055919 [H2B], 128056099 [H2B], 128056192 [H2B], 128066252 [H2B], 128069970 [H2B], 128069971 [H2B], 128070124 [H2B], 128070125 [H2B], 128070126 [H2B], 128070130 [H2B], 128070131 [H2B], 128070133 [H2B], 128070134 [H2B], 128070136 [H2B], 128070137 [H2B], 128070138 [H2B], 128070139 [H2B], 128070308 [H2B], 128070318 [H2B], 128070319 [H2B], 128070342 [H2B], 128070343 [H2B], 128070377 [H2B], 128070378 [H2B], 128070379 [H2B], 128070481 [H2B])
  HAT1 --- the complex of 128055173 [H3] group (128055173 [H3], 128055176 [H3], 128044948 [H4], 128047918 [H4], 128055210 [H4], 128055216 [H4], 128055218 [H4], 128055537 [H4], 128055547 [H4]) + H3-4 group (H3-4, 128043504 [H3], 128044782 [H3], 128044805 [H3], 128045092 [H3], 128051418 [H3], 128052563 [H3], 128055173 [H3], 128055175 [H3], 128055176 [H3], 128055189 [H3], 128055212 [H3], 128055213 [H3], 128055214 [H3], 128055518 [H3], 128055548 [H3], 128056116 [H3], 128057830 [H3], 128058611 [H3], 128059276 [H3], 128061580 [H3], 128061705 [H3], 128065180 [H3])
  Dopamine -> DRD2; DRD1
  DRD2 -> GNAI3 group (GNAI3, GNAI1, GNAI2, GNAO1, GNB1, GNB2, GNB3, GNB4, GNB5, GNG3, GNG4, 128046927 [GNGT1])
  GNAI3 group -> ADCY5
  ADCY5 -> 3',5'-Cyclic AMP
  3',5'-Cyclic AMP -> PRKACB/PRKACA
  PRKACB/PRKACA -> CREB1 group (CREB1, ATF2, ATF4, CREB3L4, CREB3L2, CREB3L3, CREB3, CREB3L1, CREB5, ATF6B, 128071103 [CREB1], 128048350 [ATF4]) (phosphorylation)
  CREB1 group => CRH; NPY; BDNF
  BDNF -> NTRK2
  DRD1 -> GNAS/128058829 [GNAS]
  GNAS/128058829 [GNAS] -> ADCY5
  Ethanol -| SLC29A3/SLC29A1/SLC29A2
  Adenosine -> ADORA2A/ADORA2B
  ADORA2A/ADORA2B -> GNAS/128058829 [GNAS]
  SOS2/SOS1 -> HRAS/KRAS/NRAS
  HRAS/KRAS/NRAS -> ARAF/BRAF/RAF1
  ARAF/BRAF/RAF1 -> MAP2K1 (phosphorylation)
  MAP2K1 -> MAPK3/MAPK1 (phosphorylation)
  MAPK3/MAPK1 => PDYN (indirect effect)
  CALML4 group (CALML4, CALM1, CALM2, CALML6, CALM3, 128058230 [CALM]) -> CAMKK1/CAMKK2; HRAS/KRAS/NRAS
  MAPK3/MAPK1 -> CREB1 group (indirect effect)
  CREB1 group => FOSB
  CAMKK1/CAMKK2 -> CAMK4
  CAMK4 -> CREB1 group (phosphorylation)
  PKIA -| PRKACB/PRKACA
  PRKACB/PRKACA -> PPP1R1B; GRIN1 group (phosphorylation)
  PPP1R1B -| PPP1CB/PPP1CC/PPP1CA
  PPP1CB/PPP1CC/PPP1CA -| GRIN1 group (dephosphorylation)

Genes:
  MAOB (128069783): amine oxidase [flavin-containing] B [K00274; EC 1.4.3.4]
  MAOA (128069877): amine oxidase [flavin-containing] A [K00274; EC 1.4.3.4]
  TH (128068945): tyrosine 3-monooxygenase [K00501; EC 1.14.16.2]
  CAMKK1 (128064510): calcium\/calmodulin-dependent protein kinase kinase 1 [K00908; EC 2.7.11.17]
  DDC (128046556): aromatic-L-amino-acid decarboxylase isoform X1 [K01593; EC 4.1.1.28, 4.1.1.105]
  CALML4 (128053757): calmodulin-like protein 4 isoform X1 [K02183]
  CALM1 (128054267): calmodulin-1 [K02183]
  CALM2 (128056684): calmodulin-2 [K02183]
  128058230: calmodulin-like [K02183]
  CALML6 (128061269): LOW QUALITY PROTEIN: calmodulin-like protein 6 [K02183]
  CALM3 (128063810): calmodulin-3 [K02183]
  HRAS (128068689): GTPase HRas isoform X1 [K02833]
  SOS2 (128053892): son of sevenless homolog 2 [K03099]
  SOS1 (128055374): son of sevenless homolog 1 [K03099]
  DRD1 (128054518): D(1A) dopamine receptor [K04144]
  DRD2 (128060490): D(2) dopamine receptor [K04145]
  ADORA2A (128062418): adenosine receptor A2a [K04266]
  ADORA2B (128065233): adenosine receptor A2b isoform X1 [K04267]
  PRKACB (128044465): cAMP-dependent protein kinase catalytic subunit beta [K04345; EC 2.7.11.11]
  PRKACA (128050339): cAMP-dependent protein kinase catalytic subunit alpha [K04345; EC 2.7.11.11]
  BDNF (128060339): brain-derived neurotrophic factor [K04355]
  NTRK2 (128052378): BDNF/NT-3 growth factors receptor [K04360; EC 2.7.10.1]
  GRB2 (128064562): growth factor receptor-bound protein 2 [K04364]
  BRAF (128046969): serine/threonine-protein kinase B-raf isoform X1 [K04365; EC 2.7.11.1]
  RAF1 (128043403): RAF proto-oncogene serine/threonine-protein kinase isoform X1 [K04366; EC 2.7.11.1]
  MAP2K1 (128054045): dual specificity mitogen-activated protein kinase kinase 1 [K04368; EC 2.7.12.2]
  MAPK3 (128043958): mitogen-activated protein kinase 3 [K04371; EC 2.7.11.24]
  MAPK1 (128062160): mitogen-activated protein kinase 1 [K04371; EC 2.7.11.24]
  ATF4 (128047885): cyclic AMP-dependent transcription factor ATF-4 [K04374]
  128048350: cyclic AMP-dependent transcription factor ATF-4 [K04374]
  ATF2 (128065610): cyclic AMP-dependent transcription factor ATF-2 isoform X1 [K04450]
  GNAO1 (128062941): guanine nucleotide-binding protein G(o) subunit alpha [K04534]
  GNB1 (128061341): guanine nucleotide-binding protein G(I)/G(S)/G(T) subunit beta-1 [K04536]
  GNB2 (128068195): guanine nucleotide-binding protein G(I)/G(S)/G(T) subunit beta-2 [K04537]
  GNB4 (128050433): guanine nucleotide-binding protein subunit beta-4 [K04538]
  GNB5 (128054091): guanine nucleotide-binding protein subunit beta-5 [K04539]
  GNG3 (128068668): guanine nucleotide-binding protein G(I)/G(S)/G(O) subunit gamma-3 [K04540]
  GNG4 (128048580): guanine nucleotide-binding protein G(I)/G(S)/G(O) subunit gamma-4 [K04541]
  128046927: guanine nucleotide-binding protein G(T) subunit gamma-T1 [K04548]
  GNAI3 (128044413): guanine nucleotide-binding protein G(i) subunit alpha-3 [K04630]
  GNAI1 (128046449): guanine nucleotide-binding protein G(i) subunit alpha-1 [K04630]
  GNAI2 (128057155): guanine nucleotide-binding protein G(i) subunit alpha-2 [K04630]
  GNAS (128058250): guanine nucleotide-binding protein G(s) subunit alpha isoforms XLas [K04632]
  128058829: guanine nucleotide-binding protein G(s) subunit alpha [K04632]
  SLC6A3 (128066092): solute carrier family 6 (neurotransmitter transporter, dopamine) member 3 [K05036]
  GRIN1 (128055110): glutamate receptor ionotropic, NMDA 1 [K05208]
  GRIN2A (128071087): glutamate receptor ionotropic, NMDA 2A [K05209]
  GRIN2B (128047858): glutamate receptor ionotropic, NMDA 2B [K05210]
  GRIN2C (128065196): glutamate receptor ionotropic, NMDA 2C [K05211]
  GRIN2D (128063420): glutamate receptor ionotropic, NMDA 2D [K05212]
  GRIN3A (128052107): glutamate receptor ionotropic, NMDA 3A [K05213]
  GRIN3B (128051405): glutamate receptor ionotropic, NMDA 3B [K05214]
  NPY (128046967): pro-neuropeptide Y [K05232]
  CRH (128059599): corticoliberin [K05256]
  CAMK4 (128051498): calcium/calmodulin-dependent protein kinase type IV [K05869; EC 2.7.11.17]
  CREB1 (128061475): cyclic AMP-responsive element-binding protein 1 isoform X1 [K05870]
  128071103: cyclic AMP-responsive element-binding protein 1 [K05870]
  HDAC2 (128053221): histone deacetylase 2 [K06067; EC 3.5.1.98]
  HDAC1 (128066557): histone deacetylase 1 [K06067; EC 3.5.1.98]
  PPP1CB (128055125): serine/threonine-protein phosphatase PP1-beta catalytic subunit [K06269; EC 3.1.3.16]
  PPP1CC (128062181): serine/threonine-protein phosphatase PP1-gamma catalytic subunit [K06269; EC 3.1.3.16]
  PPP1CA (128068503): serine/threonine-protein phosphatase PP1-alpha catalytic subunit [K06269; EC 3.1.3.16]
  SHC1 (128044445): SHC-transforming protein 1 isoform X1 [K06279]
  CAMKK2 (128062604): calcium/calmodulin-dependent protein kinase kinase 2 isoform X1 [K07359; EC 2.7.11.17]
  GNB3 (128047979): guanine nucleotide-binding protein G(I)/G(S)/G(T) subunit beta-3 [K07825]
  KRAS (128047937): GTPase KRas [K07827]
  NRAS (128044537): GTPase NRas [K07828]
  ADCY5 (128067499): adenylate cyclase type 5 [K08045; EC 4.6.1.1]
  SLC18A1 (128052590): MFS transporter, DHA1 family, solute carrier family 18 (vesicular amine transporter), member A1/2 [K08155]
  SLC18A2 (128067696): MFS transporter, DHA1 family, solute carrier family 18 (vesicular amine transporter), member A1/2 [K08155]
  ARAF (128070468): serine/threonine-protein kinase A-Raf isoform X1 [K08845; EC 2.7.11.1]
  FOSB (128063512): protein FosB [K09029]
  CREB5 (128046584): cyclic AMP-responsive element-binding protein 5 isoform X1 [K09047]
  CREB3L4 (128044759): cyclic AMP-responsive element-binding protein 3-like protein 4 [K09048]
  CREB3L2 (128046532): cyclic AMP-responsive element-binding protein 3-like protein 2 [K09048]
  CREB3L3 (128051508): cyclic AMP-responsive element-binding protein 3-like protein 3 [K09048]
  CREB3 (128052214): cyclic AMP-responsive element-binding protein 3 isoform X1 [K09048]
  CREB3L1 (128060385): cyclic AMP-responsive element-binding protein 3-like protein 1 [K09048]
  ATF6B (128056429): cyclic AMP-dependent transcription factor ATF-6 beta isoform X1 [K09049]
  128045052: histone H2A type 2-B [K11251]
  128045053: histone H2A type 2-C [K11251]
  128045090: histone H2A type 2-A [K11251]
  128045433: histone H2A type 2-A [K11251]
  128046489: histone H2A.V [K11251]
  128047881: core histone macro-H2A.2 [K11251]
  128047902: histone H2A.J [K11251]
  128049643: histone H2A.Z [K11251]
  128050576: core histone macro-H2A.1 isoform X1 [K11251]
  128050946: histone H2A type 3 [K11251]
  128052350: histone H2A.V [K11251]
  128055097: histone H2A type 1 [K11251]
  128055179: histone H2B type 1-M-like [K11251]
  128055181: histone H2B type 1-M-like [K11251]
  128055192: histone H2A type 1-C [K11251]
  128055193: histone H2A type 1 [K11251]
  128055194: histone H2A type 1-B [K11251]
  128055195: histone H2A type 1 [K11251]
  128055196: histone H2A type 1-B [K11251]
  128055197: histone H2A type 1 [K11251]
  128055201: histone H2A type 1-H [K11251]
  128055916: histone H2A type 1 [K11251]
  128055917: histone H2A type 1-D [K11251]
  128056795: histone H2A type 1-A-like [K11251]
  128060434: histone H2AX [K11251]
  128070536: histone H2A-Bbd type 1 [K11251]
  128070565: histone H2A-Bbd type 1-like [K11251]
  128044336: histone H2B type 2-E [K11252]
  128044360: histone H2B type 2-F [K11252]
  128046885: histone H2B type 2-K1 [K11252]
  128050659: histone H2B type 3-B [K11252]
  128055202: histone H2B type 1-K-like [K11252]
  128055203: histone H2B type 1-C\/E\/F\/G\/I [K11252]
  128055204: histone H2B type 1-M [K11252]
  128055205: histone H2B type 1-C\/E\/F\/G\/I [K11252]
  128055207: histone H2B type 1-J [K11252]
  128055208: histone H2B type 1-B [K11252]
  128055209: histone H2B type 1-C\/E\/F\/G\/I [K11252]
  128055215: histone H2B type 1-C\/E\/F\/G\/I [K11252]
  128055379: histone H2B type 1-C\/E\/F\/G\/I-like [K11252]
  128055918: histone H2B type 1-N [K11252]
  128055919: histone H2B type 1-C\/E\/F\/G\/I [K11252]
  128056099: histone H2B type 1-A-like [K11252]
  128056192: histone H2B type 1-A [K11252]
  128066252: histone H2B subacrosomal variant [K11252]
  128069970: late histone H2B.L4-like [K11252]
  128069971: late histone H2B.L4-like [K11252]
  128070124: histone H2B 1\/2-like [K11252]
  128070125: histone H2B-like [K11252]
  128070126: histone H2B-like [K11252]
  128070130: late histone H2B.L4-like [K11252]
  128070131: histone H2B-like [K11252]
  128070133: histone H2B-like [K11252]
  128070134: late histone H2B.L4-like [K11252]
  128070136: histone H2B-like [K11252]
  128070137: late histone H2B.L4-like [K11252]
  128070138: histone H2B-like [K11252]
  128070139: late histone H2B.L4-like [K11252]
  128070308: late histone H2B.L4-like [K11252]
  128070318: late histone H2B.L4-like [K11252]
  128070319: late histone H2B.L4-like [K11252]
  128070342: late histone H2B.L4-like [K11252]
  128070343: late histone H2B.L4-like [K11252]
  128070377: late histone H2B.L4-like [K11252]
  128070378: histone H2B-like [K11252]
  128070379: late histone H2B.L4-like [K11252]
  128070481: histone H2B-like [K11252]
  128043504: histone H3.3A-like [K11253]
  128044782: histone H3 [K11253]
  128044805: histone H3 [K11253]
  128045092: histone H3 [K11253]
  128051418: histone H3.3A [K11253]
  H3-4 (128051477): histone H3.1t [K11253]
  128052563: histone H3.3A [K11253]
  128055173: uncharacterized protein LOC128055173 [K11253, K11254]
  128055175: uncharacterized protein LOC128055175 [K11253]
  128055176: uncharacterized protein LOC128055176 [K11253, K11254]
  128055189: histone H3.1 [K11253]
  128055212: histone H3.1 [K11253]
  128055213: histone H3.1 [K11253]
  128055214: histone H3.1 [K11253]
  128055518: histone H3.1 [K11253]
  128055548: uncharacterized protein LOC128055548 [K11253]
  128056116: histone H3.3A-like [K11253]
  128057830: histone H3.3A [K11253]
  128058611: histone H3.3A-like [K11253]
  128059276: histone H3.3C [K11253]
  128061580: histone H3.3C-like [K11253]
  128061705: histone H3.3A [K11253]
  128065180: histone H3.3A [K11253]
  128044948: histone H4 [K11254]
  128047918: histone H4 [K11254]
  128055210: histone H4 [K11254]
  128055216: histone H4 [K11254]
  128055218: histone H4 [K11254]
  128055537: histone H4-like [K11254]
  128055547: histone H4 [K11254]
  HAT1 (128043343): histone acetyltransferase type B catalytic subunit [K11303; EC 2.3.1.48]
  HDAC3 (128050619): histone deacetylase 3 [K11404; EC 3.5.1.98]
  HDAC8 (128069880): histone deacetylase 8 isoform X1 [K11405; EC 3.5.1.98]
  HDAC4 (128044328): histone deacetylase 4 isoform X1 [K11406; EC 3.5.1.98]
  HDAC5 (128065261): histone deacetylase 5 isoform X1 [K11406; EC 3.5.1.98]
  HDAC6 (128069371): histone deacetylase 6 isoform X1 [K11407; EC 3.5.1.98]
  HDAC7 (128048691): histone deacetylase 7 isoform X1 [K11408; EC 3.5.1.98]
  HDAC9 (128046991): histone deacetylase 9 [K11409; EC 3.5.1.98]
  HDAC11 (128045443): histone deacetylase 11 [K11418; EC 3.5.1.98]
  SLC29A3 (128047500): solute carrier family 29 (equilibrative nucleoside transporter), member 1/2/3 [K15014]
  SLC29A1 (128055870): solute carrier family 29 (equilibrative nucleoside transporter), member 1/2/3 [K15014]
  SLC29A2 (128068515): solute carrier family 29 (equilibrative nucleoside transporter), member 1/2/3 [K15014]
  PPP1R1B (128065484): protein phosphatase 1 regulatory subunit 1B [K15494]
  PDYN (128058844): proenkephalin B (prodynorphin) [K15840]
  PKIA (128059248): cAMP-dependent protein kinase inhibitor alpha [K15985]
  SHC2 (128051196): SHC-transforming protein 2 [K17447]
  SHC3 (128052614): SHC-transforming protein 3 [K17448]
  SHC4 (128054009): SHC-transforming protein 4 [K17449]
  HDAC10 (128048390): polyamine deacetylase HDAC10 isoform X1 [K18671; EC 3.5.1.98]
